Coenzyme A biosynthesis in Weissella ceti

Class: Cofactor biosynthesis. Proteins placed by automatic annotation (unreviewed entries).

Sub-pathway: CoA from (R)-pantothenate
Step 1 of 5: pantothenate kinase (EC 2.7.1.33). Genes: coaA (WS74_0792, A0A075U0K3)
  (R)-pantothenate + ATP = (R)-4'-phosphopantothenate + ADP + H(+) [RHEA:16373]
Step 3 of 5: phosphopantothenoylcysteine decarboxylase (EC 4.1.1.36); phosphopantothenate--cysteine ligase (CTP) (EC 6.3.2.5). Genes: coaBC (WS74_0363, A0A075TY86)
  N-[(R)-4-phosphopantothenoyl]-L-cysteine + H(+) = (R)-4'-phosphopantetheine + CO2 [RHEA:16793]
  (R)-4'-phosphopantothenate + L-cysteine + CTP = N-[(R)-4-phosphopantothenoyl]-L-cysteine + CMP + diphosphate + H(+) [RHEA:19397]
Step 4 of 5: pantetheine-phosphate adenylyltransferase (EC 2.7.7.3). Genes: coaD (WS74_0486, A0A075TZ13)
  (R)-4'-phosphopantetheine + ATP + H(+) = 3'-dephospho-CoA + diphosphate [RHEA:19801]
Step 5 of 5: dephospho-CoA kinase (EC 2.7.1.24). Genes: coaE (WS74_0504, A0A075U5P7)
  3'-dephospho-CoA + ATP = ADP + CoA + H(+) [RHEA:18245]
